A KEGG organism pathway
Organism: Salinispora arenicola (Prokaryotes > Bacteria > Actinomycetota > Salinispora)
Derived from the reference map by orthology, which does not show that the pathway is active here.

Reaction sequence 1 (genes listed for only part of it)
Step 1: L-Leucine <=> 4-Methyl-2-oxopentanoate. L-Leucine + 2-Oxoglutarate <=> 4-Methyl-2-oxopentanoate + L-Glutamate (R01090, EC 2.6.1.42). Catalysed by branched-chain amino acid aminotransferase: Sare_1130.
Step 2: 4-Methyl-2-oxopentanoate + Enzyme N6-(lipoyl)lysine => [Dihydrolipoyllysine-residue (2-methylpropanoyl)transferase] S-(3-methylbutanoyl)dihydrolipoyllysine. 4-Methyl-2-oxopentanoate + Thiamin diphosphate <=> 3-Methyl-1-hydroxybutyl-ThPP + CO2 (R07601, EC 1.2.4.4). Catalysed by 2-oxoisovalerate dehydrogenase E1 component subunit alpha: Sare_0109, Sare_2238; 2-oxoisovalerate dehydrogenase E1 component subunit beta: Sare_0108, Sare_2239; 2-oxoisovalerate dehydrogenase E1 component: Sare_3610. Then: 3-Methyl-1-hydroxybutyl-ThPP + Enzyme N6-(lipoyl)lysine <=> [Dihydrolipoyllysine-residue (2-methylpropanoyl)transferase] S-(3-methylbutanoyl)dihydrolipoyllysine + Thiamin diphosphate (R07602, EC 1.2.4.4). Catalysed by 2-oxoisovalerate dehydrogenase E1 component subunit alpha: Sare_0109, Sare_2238; 2-oxoisovalerate dehydrogenase E1 component subunit beta: Sare_0108, Sare_2239; 2-oxoisovalerate dehydrogenase E1 component: Sare_3610.
Step 3: [Dihydrolipoyllysine-residue (2-methylpropanoyl)transferase] S-(3-methylbutanoyl)dihydrolipoyllysine => 3-Methylbutanoyl-CoA + Enzyme N6-(dihydrolipoyl)lysine. 3-Methylbutanoyl-CoA + Enzyme N6-(dihydrolipoyl)lysine <=> CoA + [Dihydrolipoyllysine-residue (2-methylpropanoyl)transferase] S-(3-methylbutanoyl)dihydrolipoyllysine (R04097, EC 2.3.1.168). Catalysed by 2-oxoisovalerate dehydrogenase E2 component (dihydrolipoyl transacylase): Sare_0107, Sare_2240.
Step 4: Enzyme N6-(dihydrolipoyl)lysine => Enzyme N6-(lipoyl)lysine. Enzyme N6-(dihydrolipoyl)lysine + NAD+ <=> Enzyme N6-(lipoyl)lysine + NADH + H+ (R07618, EC 1.8.1.4). Catalysed by dihydrolipoyl dehydrogenase: Sare_3551.
Step 5: From the product of step 3: 3-Methylbutanoyl-CoA => 3-Methylcrotonyl-CoA. 3-Methylbutanoyl-CoA + FAD <=> 3-Methylcrotonyl-CoA + FADH2 (R04095, EC 1.3.8.7). Catalysed by acyl-CoA dehydrogenase: Sare_0490, Sare_1049, Sare_1511, Sare_3056, Sare_4766.
Step 6: 3-Methylcrotonyl-CoA => 3-Methylglutaconyl-CoA. Reaction R04138. No gene is listed for this step.
Step 7: 3-Methylglutaconyl-CoA <=> (S)-3-Hydroxy-3-methylglutaryl-CoA. (S)-3-Hydroxy-3-methylglutaryl-CoA <=> 3-Methylglutaconyl-CoA + H2O (R02085, EC 4.2.1.18). Catalysed by methylglutaconyl-CoA hydratase: Sare_3839.
Step 8: (S)-3-Hydroxy-3-methylglutaryl-CoA => Acetoacetate. (S)-3-Hydroxy-3-methylglutaryl-CoA <=> Acetyl-CoA + Acetoacetate (R01360, EC 4.1.3.4). Catalysed by hydroxymethylglutaryl-CoA lyase: Sare_0032.

Reaction sequence 2
Step 1: Propanoyl-CoA => (S)-Methylmalonyl-CoA. ATP + Propanoyl-CoA + HCO3- <=> ADP + Orthophosphate + (S)-Methylmalonyl-CoA (R01859, EC 6.4.1.3). Catalysed by propionyl-CoA carboxylase beta subunit: Sare_0802; acetyl-CoA/propionyl-CoA/long-chain acyl-CoA carboxylase, biotin carboxylase, biotin carboxyl carrier protein: Sare_0792; acetyl-CoA/propionyl-CoA carboxylase carboxyl transferase subunit: Sare_3624.
Step 2: (S)-Methylmalonyl-CoA <=> (R)-Methylmalonyl-CoA. (R)-Methylmalonyl-CoA <=> (S)-Methylmalonyl-CoA (R02765, EC 5.1.99.1). Catalysed by methylmalonyl-CoA/ethylmalonyl-CoA epimerase: Sare_2155, Sare_3993.
Step 3: (R)-Methylmalonyl-CoA <=> Succinyl-CoA (R00833, EC 5.4.99.2). Catalysed by methylmalonyl-CoA mutase, N-terminal domain: Sare_0776.

Further reactions
* 3-Methyl-2-oxobutanoic acid + Thiamin diphosphate => 2-Methyl-1-hydroxypropyl-ThPP. 3-Methyl-2-oxobutanoic acid + Thiamin diphosphate <=> 2-Methyl-1-hydroxypropyl-ThPP + CO2 (R07599, EC 1.2.4.4). Catalysed by 2-oxoisovalerate dehydrogenase E1 component subunit alpha: Sare_0109, Sare_2238; 2-oxoisovalerate dehydrogenase E1 component subunit beta: Sare_0108, Sare_2239; 2-oxoisovalerate dehydrogenase E1 component: Sare_3610.
* 2-Methyl-1-hydroxypropyl-ThPP + Enzyme N6-(lipoyl)lysine <=> [Dihydrolipoyllysine-residue (2-methylpropanoyl)transferase] S-(2-methylpropanoyl)dihydrolipoyllysine + Thiamin diphosphate (R07600, EC 1.2.4.4). Catalysed by 2-oxoisovalerate dehydrogenase E1 component subunit alpha: Sare_0109, Sare_2238; 2-oxoisovalerate dehydrogenase E1 component subunit beta: Sare_0108, Sare_2239; 2-oxoisovalerate dehydrogenase E1 component: Sare_3610.
* (S)-3-Methyl-2-oxopentanoic acid + Thiamin diphosphate => 2-Methyl-1-hydroxybutyl-ThPP. (S)-3-Methyl-2-oxopentanoic acid + Thiamin diphosphate <=> 2-Methyl-1-hydroxybutyl-ThPP + CO2 (R07603, EC 1.2.4.4). Catalysed by 2-oxoisovalerate dehydrogenase E1 component subunit alpha: Sare_0109, Sare_2238; 2-oxoisovalerate dehydrogenase E1 component subunit beta: Sare_0108, Sare_2239; 2-oxoisovalerate dehydrogenase E1 component: Sare_3610.
* Enzyme N6-(lipoyl)lysine + 2-Methyl-1-hydroxybutyl-ThPP => [Dihydrolipoyllysine-residue (2-methylpropanoyl)transferase] S-(2-methylbutanoyl)dihydrolipoyllysine + Thiamin diphosphate. 2-Methyl-1-hydroxybutyl-ThPP + Enzyme N6-(lipoyl)lysine <=> [Dihydrolipoyllysine-residue (2-methylpropanoyl)transferase] S-(2-methylbutanoyl)dihydrolipoyllysine + Thiamin diphosphate (R07604, EC 1.2.4.4). Catalysed by 2-oxoisovalerate dehydrogenase E1 component subunit alpha: Sare_0109, Sare_2238; 2-oxoisovalerate dehydrogenase E1 component subunit beta: Sare_0108, Sare_2239; 2-oxoisovalerate dehydrogenase E1 component: Sare_3610.
* [Dihydrolipoyllysine-residue (2-methylpropanoyl)transferase] S-(2-methylbutanoyl)dihydrolipoyllysine => (S)-2-Methylbutanoyl-CoA + Enzyme N6-(dihydrolipoyl)lysine. (S)-2-Methylbutanoyl-CoA + Enzyme N6-(dihydrolipoyl)lysine <=> CoA + [Dihydrolipoyllysine-residue (2-methylpropanoyl)transferase] S-(2-methylbutanoyl)dihydrolipoyllysine (R03174, EC 2.3.1.168). Catalysed by 2-oxoisovalerate dehydrogenase E2 component (dihydrolipoyl transacylase): Sare_0107, Sare_2240.
* (S)-2-Methylbutanoyl-CoA => 2-Methylbut-2-enoyl-CoA. (S)-2-Methylbutanoyl-CoA + Acceptor <=> 2-Methylbut-2-enoyl-CoA + Reduced acceptor (R03172, EC 1.3.8.5, 1.3.8.7). Catalysed by acyl-CoA dehydrogenase: Sare_0490, Sare_1049, Sare_1511, Sare_3056, Sare_4766; short-chain 2-methylacyl-CoA dehydrogenase: Sare_0034.
* 2-Methylbut-2-enoyl-CoA => (2S,3S)-3-Hydroxy-2-methylbutanoyl-CoA. (2S,3S)-3-Hydroxy-2-methylbutanoyl-CoA <=> 2-Methylbut-2-enoyl-CoA + H2O (R04204, EC 4.2.1.17). Catalysed by enoyl-CoA hydratase: Sare_1099.
* 2-Methylacetoacetyl-CoA => Propanoyl-CoA + Acetyl-CoA. Propanoyl-CoA + Acetyl-CoA <=> CoA + 2-Methylacetoacetyl-CoA (R00927, EC 2.3.1.16). Catalysed by acetyl-CoA acyltransferase: Sare_1469, Sare_2807, Sare_2812, Sare_4992.
* Acetyl-CoA <=> Acetoacetyl-CoA. 2 Acetyl-CoA <=> CoA + Acetoacetyl-CoA (R00238, EC 2.3.1.16, 2.3.1.9). Catalysed by acetyl-CoA C-acetyltransferase: Sare_0148, Sare_0851, Sare_2807, Sare_2812, Sare_2841, Sare_3991; acetyl-CoA acyltransferase: Sare_1469, Sare_2807, Sare_2812, Sare_4992.
* [Dihydrolipoyllysine-residue (2-methylpropanoyl)transferase] S-(2-methylpropanoyl)dihydrolipoyllysine => 2-Methylpropanoyl-CoA + Enzyme N6-(dihydrolipoyl)lysine. 2-Methylpropanoyl-CoA + Enzyme N6-(dihydrolipoyl)lysine <=> CoA + [Dihydrolipoyllysine-residue (2-methylpropanoyl)transferase] S-(2-methylpropanoyl)dihydrolipoyllysine (R02662, EC 2.3.1.168). Catalysed by 2-oxoisovalerate dehydrogenase E2 component (dihydrolipoyl transacylase): Sare_0107, Sare_2240.
* 2-Methylpropanoyl-CoA => 2-Methylprop-2-enoyl-CoA. 2-Methylpropanoyl-CoA + Acceptor <=> 2-Methylprop-2-enoyl-CoA + Reduced acceptor (R02661, EC 1.3.8.5, 1.3.8.7). Catalysed by acyl-CoA dehydrogenase: Sare_0490, Sare_1049, Sare_1511, Sare_3056, Sare_4766; short-chain 2-methylacyl-CoA dehydrogenase: Sare_0034.
* 2-Methylprop-2-enoyl-CoA => (S)-3-Hydroxyisobutyryl-CoA. 2-Methylprop-2-enoyl-CoA + H2O <=> (S)-3-Hydroxyisobutyryl-CoA (R04224, EC 4.2.1.17). Catalysed by enoyl-CoA hydratase: Sare_1099.
* (S)-3-Hydroxyisobutyrate <=> (S)-Methylmalonate semialdehyde. (S)-3-Hydroxyisobutyrate + NAD+ <=> (S)-Methylmalonate semialdehyde + NADH + H+ (R05066, EC 1.1.1.31). Catalysed by 3-hydroxyisobutyrate dehydrogenase: Sare_2204.
* (S)-Methylmalonate semialdehyde => Methylmalonate. (S)-Methylmalonate semialdehyde + NAD+ + H2O <=> Methylmalonate + NADH + H+ (R03869, EC 1.2.1.3). Catalysed by aldehyde dehydrogenase (NAD+): Sare_0238, Sare_0771, Sare_2802.
* 3-Methylcrotonyl-CoA <=> 3-Hydroxyisovaleryl-CoA. 3-Hydroxyisovaleryl-CoA <=> 3-Methylcrotonyl-CoA + H2O (R04137, EC 4.2.1.17). Catalysed by enoyl-CoA hydratase: Sare_1099.
* Acetoacetate => Acetoacetyl-CoA. ATP + Acetoacetate + CoA <=> AMP + Diphosphate + Acetoacetyl-CoA (R01357, EC 6.2.1.16). Catalysed by acetoacetyl-CoA synthetase: Sare_0879.
* L-Valine <=> 3-Methyl-2-oxobutanoic acid. L-Valine + 2-Oxoglutarate <=> 3-Methyl-2-oxobutanoic acid + L-Glutamate (R01214, EC 2.6.1.42). Catalysed by branched-chain amino acid aminotransferase: Sare_1130.
* L-Valine <=> 3-Methyl-2-oxobutanoic acid. L-Valine + H2O + NAD+ <=> 3-Methyl-2-oxobutanoic acid + Ammonia + NADH + H+ (R01434, EC 1.4.1.23). Catalysed by valine dehydrogenase (NAD+): Sare_0168.
* 2-Methyl-3-oxopropanoate => Propanoyl-CoA. 2-Methyl-3-oxopropanoate + CoA + NAD+ <=> Propanoyl-CoA + CO2 + NADH + H+ (R00922, EC 1.2.1.27). Catalysed by malonate-semialdehyde dehydrogenase (acetylating) / methylmalonate-semialdehyde dehydrogenase: Sare_3214.
* L-Isoleucine <=> (S)-3-Methyl-2-oxopentanoic acid. L-Isoleucine + 2-Oxoglutarate <=> (S)-3-Methyl-2-oxopentanoic acid + L-Glutamate (R02199, EC 2.6.1.42). Catalysed by branched-chain amino acid aminotransferase: Sare_1130.

Compounds on the reference map, across all species
Acetyl-CoA; Thiamin diphosphate; Succinyl-CoA; Propanoyl-CoA; L-Leucine; 3-Methyl-2-oxobutanoic acid; Acetoacetate; L-Valine; 4-Methyl-2-oxopentanoate; Acetoacetyl-CoA; 2-Methyl-3-oxopropanoate; (S)-3-Hydroxy-3-methylglutaryl-CoA; L-Isoleucine; 2-Methylpropanoyl-CoA; (S)-3-Methyl-2-oxopentanoic acid; (S)-Methylmalonyl-CoA; (R)-3-Amino-2-methylpropanoate; (R)-Methylmalonyl-CoA; Methylmalonate; 3-Methylbutanoyl-CoA; 3-Methylcrotonyl-CoA; 3-Methylglutaconyl-CoA; L-3-Aminoisobutanoate; 2-Methylacetoacetyl-CoA; 2-Methylbut-2-enoyl-CoA; 2-Methylprop-2-enoyl-CoA; (2S,3S)-3-Hydroxy-2-methylbutanoyl-CoA; Branched chain fatty acid; 3-Hydroxyisovaleryl-CoA; (S)-3-Hydroxyisobutyryl-CoA; (S)-3-Hydroxyisobutyrate; (S)-Methylmalonate semialdehyde; Enzyme N6-(lipoyl)lysine; Enzyme N6-(dihydrolipoyl)lysine; 3-Methyl-1-hydroxybutyl-ThPP; [Dihydrolipoyllysine-residue (2-methylpropanoyl)transferase] S-(3-methylbutanoyl)dihydrolipoyllysine; 2-Methyl-1-hydroxypropyl-ThPP; [Dihydrolipoyllysine-residue (2-methylpropanoyl)transferase] S-(2-methylpropanoyl)dihydrolipoyllysine; 2-Methyl-1-hydroxybutyl-ThPP; [Dihydrolipoyllysine-residue (2-methylpropanoyl)transferase] S-(2-methylbutanoyl)dihydrolipoyllysine; (S)-2-Methylbutanoyl-CoA; 3-Hydroxyisovalerate

The pathway described above: Valine, leucine and isoleucine degradation - Salinispora arenicola
KEGG pathway saq00280
Class: Metabolism > Amino acid metabolism

Related pathways
* Citrate cycle (TCA cycle); Pyrimidine metabolism; Valine, leucine and isoleucine biosynthesis; Propanoate metabolism; Terpenoid backbone biosynthesis
